Galactose metabolism in Tolumonas osonensis

Class: Carbohydrate metabolism. Proteins placed by automatic annotation (unreviewed entries).

Member: galactokinase (EC 2.7.1.6). Genes: galK (HNR75_001107, A0A841GIS7)
  alpha-D-galactose + ATP = alpha-D-galactose 1-phosphate + ADP + H(+) [RHEA:13553]
Member: UDP-glucose--hexose-1-phosphate uridylyltransferase (EC 2.7.7.12). Genes: HNR75_001108 (A0A841GF20)
  alpha-D-galactose 1-phosphate + UDP-alpha-D-glucose = alpha-D-glucose 1-phosphate + UDP-alpha-D-galactose [RHEA:13989]
Member: UDP-glucose 4-epimerase (EC 5.1.3.2). Genes: HNR75_001109 (A0A841GC99), HNR75_001967 (A0A841GEN7)
  UDP-alpha-D-glucose = UDP-alpha-D-galactose [RHEA:22168]
